Glycerophospholipid metabolism in Pantoea agglomerans 4 (part 2 of 2)
Subsystem of AGORA2 Pantoea agglomerans 4, a genome-scale metabolic model of Pantoea agglomerans 4, version 2.01. It holds 189 reactions and 26 genes.
Reactions are grouped by the subsystem they have in other AGORA2 strains.

97. anteisoheptadecanoyl-glycerol-3-phosphate O-acyltransferase, EC 2.3.1.15
   fa12coa,Anteiso-C17:0 CoA Anteisoheptadecanoyl-CoA + Glycerol 3-phosphate → 1-anteisoheptadecanoyl-sn-glycerol 3-phosphate (14-methyl-hexadecanoyl, anteiso-C17) + CoA  (cytoplasm)
   Genes: Pantoea_agglomerans_4__.RAST.CDS.379 or (Pantoea_agglomerans_4__.RAST.CDS.3285 and Pantoea_agglomerans_4__.RAST.CDS.1543)

98. anteisoheptadecanoyl-1-acylglycerol-3-phosphate O-acyltransferase, EC 2.3.1.51
   1-anteisoheptadecanoyl-sn-glycerol 3-phosphate (14-methyl-hexadecanoyl, anteiso-C17) + fa12coa,Anteiso-C17:0 CoA Anteisoheptadecanoyl-CoA → CoA + 1,2-dianteisoheptadecanoyl-sn-glycerol 3-phosphate (14-methyl-hexadecanoyl, anteiso-C17)  (cytoplasm)
   Genes: Pantoea_agglomerans_4__.RAST.CDS.3260

99. anteisoheptadecanoyl-phosphatidate cytidylyltransferase, EC 2.7.7.41
   CTP + H+ + 1,2-dianteisoheptadecanoyl-sn-glycerol 3-phosphate (14-methyl-hexadecanoyl, anteiso-C17) → CDP-1,2-dianteisoheptadecanoylglycerol (14-methyl-hexadecanoyl, anteiso-C17) + Diphosphate  (cytoplasm)
   Genes: Pantoea_agglomerans_4__.RAST.CDS.850

100. anteisoheptadecanoyl-CDPdiacylglycerolsn-glycerol-3-phosphate 3-phosphatidyltransferase, EC 2.7.8.5
   CDP-1,2-dianteisoheptadecanoylglycerol (14-methyl-hexadecanoyl, anteiso-C17) + Glycerol 3-phosphate → CMP + H+ + Phosphatidylglycerophosphate (14-methyl-hexadecanoyl, anteiso-C17)  (cytoplasm)
   Genes: Pantoea_agglomerans_4__.RAST.CDS.1463

101. anteisoheptadecanoyl-Phosphatidylglycerophosphate phosphohydrolase, EC 3.1.3.27
   H2O + Phosphatidylglycerophosphate (14-methyl-hexadecanoyl, anteiso-C17) → Phosphatidylglycerol (14-methyl-hexadecanoyl, anteiso-C17) + phosphate  (cytoplasm)
   Genes: Pantoea_agglomerans_4__.RAST.CDS.998 or Pantoea_agglomerans_4__.RAST.CDS.2127

102. anteisoheptadecanoyl-CDPdiacylglycerol-serine O-phosphatidyltransferase, EC 2.7.8.8
   CDP-1,2-dianteisoheptadecanoylglycerol (14-methyl-hexadecanoyl, anteiso-C17) + L-serine → CMP + H+ + Phosphatidylserine (14-methyl-hexadecanoyl, anteiso-C17)  (cytoplasm)
   Genes: Pantoea_agglomerans_4__.RAST.CDS.2991

103. anteisoheptadecanoyl-phosphatidylserine decarboxylase, EC 4.1.1.65
   H+ + Phosphatidylserine (14-methyl-hexadecanoyl, anteiso-C17) → CO2 + Phosphatidylethanolamine (14-methyl-hexadecanoyl, anteiso-C17)  (cytoplasm)
   Genes: Pantoea_agglomerans_4__.RAST.CDS.3403

104. isotetradecanoyl-glycerol-3-phosphate O-acyltransferase, EC 2.3.1.15
   Glycerol 3-phosphate + H+ + fa1coa,Iso-C14:0 CoA Isotetradecanoyl-CoA → 1-isotetradecanoyl-sn-glycerol 3-phosphate (12-methyl-tridecanoyl, iso-C14) + CoA  (cytoplasm)
   Genes: Pantoea_agglomerans_4__.RAST.CDS.379 or (Pantoea_agglomerans_4__.RAST.CDS.3285 and Pantoea_agglomerans_4__.RAST.CDS.1543)

105. isotetradecanoyl-1-acylglycerol-3-phosphate O-acyltransferase, EC 2.3.1.51
   1-isotetradecanoyl-sn-glycerol 3-phosphate (12-methyl-tridecanoyl, iso-C14) + fa1coa,Iso-C14:0 CoA Isotetradecanoyl-CoA → CoA + H+ + 1,2-diisotetradecanoyl-sn-glycerol 3-phosphate (12-methyl-tridecanoyl, iso-C14)  (cytoplasm)
   Genes: Pantoea_agglomerans_4__.RAST.CDS.3260

106. isotetradecanoyl-phosphatidate cytidylyltransferase, EC 2.7.7.41
   CTP + H+ + 1,2-diisotetradecanoyl-sn-glycerol 3-phosphate (12-methyl-tridecanoyl, iso-C14) → CDP-1,2-diisotetradecanoylglycerol (12-methyl-tridecanoyl, iso-C14) + Diphosphate  (cytoplasm)
   Genes: Pantoea_agglomerans_4__.RAST.CDS.850

107. isotetradecanoyl-CDPdiacylglycerolsn-glycerol-3-phosphate 3-phosphatidyltransferase, EC 2.7.8.5
   CDP-1,2-diisotetradecanoylglycerol (12-methyl-tridecanoyl, iso-C14) + Glycerol 3-phosphate → CMP + H+ + Phosphatidylglycerophosphate (12-methyltridecanoyl, iso-C14)  (cytoplasm)
   Genes: Pantoea_agglomerans_4__.RAST.CDS.1463

108. isotetradecanoyl-Phosphatidylglycerophosphate phosphohydrolase, EC 3.1.3.27
   H2O + Phosphatidylglycerophosphate (12-methyltridecanoyl, iso-C14) → Phosphatidylglycerol (12-methyltridecanoyl, iso-C14) + phosphate  (cytoplasm)
   Genes: Pantoea_agglomerans_4__.RAST.CDS.998 or Pantoea_agglomerans_4__.RAST.CDS.2127

109. isotetradecanoyl-CDPdiacylglycerol-serine O-phosphatidyltransferase, EC 2.7.8.8
   CDP-1,2-diisotetradecanoylglycerol (12-methyl-tridecanoyl, iso-C14) + L-serine → CMP + H+ + Phosphatidylserine (12-methyl-tridecanoyl, iso-C14)  (cytoplasm)
   Genes: Pantoea_agglomerans_4__.RAST.CDS.2991

110. isotetradecanoyl-phosphatidylserine decarboxylase, EC 4.1.1.65
   H+ + Phosphatidylserine (12-methyl-tridecanoyl, iso-C14) → CO2 + Phosphatidylethanolamine (12-methyl-tridecanoyl, iso-C14)  (cytoplasm)
   Genes: Pantoea_agglomerans_4__.RAST.CDS.3403

111. isopentadecanoyl-glycerol-3-phosphate O-acyltransferase, EC 2.3.1.15
   Glycerol 3-phosphate + H+ + fa3coa,Iso-C15:0 CoA Isopentadecanoyl-CoA → 1-isopentadecanoyl-sn-glycerol 3-phosphate (13-methyl-tetradecanoyl, iso-C15) + CoA  (cytoplasm)
   Genes: Pantoea_agglomerans_4__.RAST.CDS.379 or (Pantoea_agglomerans_4__.RAST.CDS.3285 and Pantoea_agglomerans_4__.RAST.CDS.1543)

112. isopentadecanoyl-1-acylglycerol-3-phosphate O-acyltransferase, EC 2.3.1.51
   1-isopentadecanoyl-sn-glycerol 3-phosphate (13-methyl-tetradecanoyl, iso-C15) + fa3coa,Iso-C15:0 CoA Isopentadecanoyl-CoA → CoA + H+ + 1,2-diisopentadecanoyl-sn-glycerol 3-phosphate (13-methyl-tetradecanoyl, iso-C15)  (cytoplasm)
   Genes: Pantoea_agglomerans_4__.RAST.CDS.3260

113. isopentadecanoyl-phosphatidate cytidylyltransferase, EC 2.7.7.41
   CTP + H+ + 1,2-diisopentadecanoyl-sn-glycerol 3-phosphate (13-methyl-tetradecanoyl, iso-C15) → CDP-1,2-diisopentadecanoylglycerol (13-methyl-tetradecanoyl, iso-C15) + Diphosphate  (cytoplasm)
   Genes: Pantoea_agglomerans_4__.RAST.CDS.850

114. isopentadecanoyl-CDPdiacylglycerolsn-glycerol-3-phosphate 3-phosphatidyltransferase, EC 2.7.8.5
   CDP-1,2-diisopentadecanoylglycerol (13-methyl-tetradecanoyl, iso-C15) + Glycerol 3-phosphate → CMP + H+ + Phosphatidylglycerophosphate (13-methyltetradecanoyl, iso-C15)  (cytoplasm)
   Genes: Pantoea_agglomerans_4__.RAST.CDS.1463

115. isopentadecanoyl-Phosphatidylglycerophosphate phosphohydrolase, EC 3.1.3.27
   H2O + Phosphatidylglycerophosphate (13-methyltetradecanoyl, iso-C15) → Phosphatidylglycerol (13-methyltetradecanoyl, iso-C15) + phosphate  (cytoplasm)
   Genes: Pantoea_agglomerans_4__.RAST.CDS.998 or Pantoea_agglomerans_4__.RAST.CDS.2127

116. isopentadecanoyl-CDPdiacylglycerol-serine O-phosphatidyltransferase, EC 2.7.8.8
   CDP-1,2-diisopentadecanoylglycerol (13-methyl-tetradecanoyl, iso-C15) + L-serine → CMP + H+ + Phosphatidylserine (13-methyl-tetradecanoyl, iso-C15)  (cytoplasm)
   Genes: Pantoea_agglomerans_4__.RAST.CDS.2991

117. isopentadecanoyl-phosphatidylserine decarboxylase, EC 4.1.1.65
   H+ + Phosphatidylserine (13-methyl-tetradecanoyl, iso-C15) → CO2 + Phosphatidylethanolamine (13-methyl-tetradecanoyl, iso-C15)  (cytoplasm)
   Genes: Pantoea_agglomerans_4__.RAST.CDS.3403

118. isohexadecanoyl-glycerol-3-phosphate O-acyltransferase, EC 2.3.1.15
   Glycerol 3-phosphate + H+ + fa6coa,Iso-C16:0 CoA Isohexadecanoyl-CoA → 1-isohexadecanoyl-sn-glycerol 3-phosphate (14-methyl-pentadecanoyl, iso-C16) + CoA  (cytoplasm)
   Genes: Pantoea_agglomerans_4__.RAST.CDS.379 or (Pantoea_agglomerans_4__.RAST.CDS.1543 and Pantoea_agglomerans_4__.RAST.CDS.3285)

119. isohexadecanoyl-1-acylglycerol-3-phosphate O-acyltransferase, EC 2.3.1.51
   1-isohexadecanoyl-sn-glycerol 3-phosphate (14-methyl-pentadecanoyl, iso-C16) + fa6coa,Iso-C16:0 CoA Isohexadecanoyl-CoA → CoA + H+ + 1,2-diisohexadecanoyl-sn-glycerol 3-phosphate (14-methyl-pentadecanoyl, iso-C16)  (cytoplasm)
   Genes: Pantoea_agglomerans_4__.RAST.CDS.3260

120. isohexadecanoyl-phosphatidate cytidylyltransferase, EC 2.7.7.41
   CTP + H+ + 1,2-diisohexadecanoyl-sn-glycerol 3-phosphate (14-methyl-pentadecanoyl, iso-C16) → CDP-1,2-diisohexadecanoylglycerol (14-methyl-pentadecanoyl, iso-C16) + Diphosphate  (cytoplasm)
   Genes: Pantoea_agglomerans_4__.RAST.CDS.850

121. isohexadecanoyl-CDPdiacylglycerolsn-glycerol-3-phosphate 3-phosphatidyltransferase, EC 2.7.8.5
   CDP-1,2-diisohexadecanoylglycerol (14-methyl-pentadecanoyl, iso-C16) + Glycerol 3-phosphate → CMP + H+ + Phosphatidylglycerophosphate (14-methylpentadecanoyl, iso-C16)  (cytoplasm)
   Genes: Pantoea_agglomerans_4__.RAST.CDS.1463

122. isohexadecanoyl-Phosphatidylglycerophosphate phosphohydrolase, EC 3.1.3.27
   H2O + Phosphatidylglycerophosphate (14-methylpentadecanoyl, iso-C16) → Phosphatidylglycerol (14-methylpentadecanoyl, iso-C16) + phosphate  (cytoplasm)
   Genes: Pantoea_agglomerans_4__.RAST.CDS.998 or Pantoea_agglomerans_4__.RAST.CDS.2127

123. isohexadecanoyl-CDPdiacylglycerol-serine O-phosphatidyltransferase, EC 2.7.8.8
   CDP-1,2-diisohexadecanoylglycerol (14-methyl-pentadecanoyl, iso-C16) + L-serine → CMP + H+ + Phosphatidylserine (14-methyl-pentadecanoyl, iso-C16)  (cytoplasm)
   Genes: Pantoea_agglomerans_4__.RAST.CDS.2991

124. isohexadecanoyl-phosphatidylserine decarboxylase, EC 4.1.1.65
   H+ + Phosphatidylserine (14-methyl-pentadecanoyl, iso-C16) → CO2 + Phosphatidylethanolamine (14-methyl-pentadecanoyl, iso-C16)  (cytoplasm)
   Genes: Pantoea_agglomerans_4__.RAST.CDS.3403

125. isoheptadecanoyl-glycerol-3-phosphate O-acyltransferase, EC 2.3.1.15
   Glycerol 3-phosphate + fa11coa, Iso-C17:0 CoA Isoheptadecanoyl-CoA → 1-isoheptadecanoyl-sn-glycerol 3-phosphate (15-methyl-hexadecanoyl, iso-C17) + CoA  (cytoplasm)
   Genes: Pantoea_agglomerans_4__.RAST.CDS.379 or (Pantoea_agglomerans_4__.RAST.CDS.3285 and Pantoea_agglomerans_4__.RAST.CDS.1543)

126. isoheptadecanoyl-1-acylglycerol-3-phosphate O-acyltransferase, EC 2.3.1.51
   1-isoheptadecanoyl-sn-glycerol 3-phosphate (15-methyl-hexadecanoyl, iso-C17) + fa11coa, Iso-C17:0 CoA Isoheptadecanoyl-CoA → CoA + 1,2-diisoheptadecanoyl-sn-glycerol 3-phosphate (15-methyl-hexadecanoyl, iso-C17)  (cytoplasm)
   Genes: Pantoea_agglomerans_4__.RAST.CDS.3260

127. isoheptadecanoyl-phosphatidate cytidylyltransferase, EC 2.7.7.41
   CTP + H+ + 1,2-diisoheptadecanoyl-sn-glycerol 3-phosphate (15-methyl-hexadecanoyl, iso-C17) → CDP-1,2-diisoheptadecanoylglycerol (15-methyl-hexadecanoyl, iso-C17) + Diphosphate  (cytoplasm)
   Genes: Pantoea_agglomerans_4__.RAST.CDS.850

128. isoheptadecanoyl-CDPdiacylglycerolsn-glycerol-3-phosphate 3-phosphatidyltransferase, EC 2.7.8.5
   CDP-1,2-diisoheptadecanoylglycerol (15-methyl-hexadecanoyl, iso-C17) + Glycerol 3-phosphate → CMP + H+ + Phosphatidylglycerophosphate (15-methyl-hexadecanoyl, iso-C17)  (cytoplasm)
   Genes: Pantoea_agglomerans_4__.RAST.CDS.1463

129. isoheptadecanoyl-Phosphatidylglycerophosphate phosphohydrolase, EC 3.1.3.27
   H2O + Phosphatidylglycerophosphate (15-methyl-hexadecanoyl, iso-C17) → Phosphatidylglycerol (15-methyl-hexadecanoyl, iso-C17) + phosphate  (cytoplasm)
   Genes: Pantoea_agglomerans_4__.RAST.CDS.998 or Pantoea_agglomerans_4__.RAST.CDS.2127

130. isoheptadecanoyl-CDPdiacylglycerol-serine O-phosphatidyltransferase, EC 2.7.8.8
   CDP-1,2-diisoheptadecanoylglycerol (15-methyl-hexadecanoyl, iso-C17) + L-serine → CMP + H+ + Phosphatidylserine (15-methyl-hexadecanoyl, iso-C17)  (cytoplasm)
   Genes: Pantoea_agglomerans_4__.RAST.CDS.2991

131. isoheptadecanoyl-phosphatidylserine decarboxylase, EC 4.1.1.65
   H+ + Phosphatidylserine (15-methyl-hexadecanoyl, iso-C17) → CO2 + Phosphatidylethanolamine (15-methyl-hexadecanoyl, iso-C17)  (cytoplasm)
   Genes: Pantoea_agglomerans_4__.RAST.CDS.3403

132. glycerol-3-phosphate dehydrogenase (NADP), EC 1.1.1.94
   Glycerol 3-phosphate + NADP+ → Dihydroxyacetone phosphate + H+ + NADPH  (cytoplasm)
   Genes: Pantoea_agglomerans_4__.RAST.CDS.46

133. glycerol-3-phosphate dehydrogenase (ubiquinone-8), EC 1.1.99.5
   Glycerol 3-phosphate + Ubiquinone-8 → Dihydroxyacetone phosphate + Ubiquinol-8  (cytoplasm)
   Genes: Pantoea_agglomerans_4__.RAST.CDS.3563

134. glycerol-3-phosphate dehydrogenase (menaquinone-8), EC 1.1.99.5
   Glycerol 3-phosphate + Menaquinone 8 → Dihydroxyacetone phosphate + Menaquinol 8  (cytoplasm)
   Genes: Pantoea_agglomerans_4__.RAST.CDS.3563

135. glycerol-3-phosphate dehydrogenase (demethylmenaquinone-8), EC 1.1.99.5
   2-Demethylmenaquinone 8 + Glycerol 3-phosphate → 2-Demethylmenaquinol 8 + Dihydroxyacetone phosphate  (cytoplasm)
   Genes: Pantoea_agglomerans_4__.RAST.CDS.3563

136. glycerol 3 phosphate dehydrogenase FAD irreversible
   FAD + Glycerol 3-phosphate → Dihydroxyacetone phosphate + FADH2  (cytoplasm)
   Genes: Pantoea_agglomerans_4__.RAST.CDS.3563

137. Phosphatidylserine syntase (n-C14:0), EC 2.7.8.8
   CDP-1,2-ditetradecanoylglycerol + L-serine → CMP + H+ + phosphatidylserine (ditetradecanoyl, n-C14:0)  (cytoplasm)
   Genes: Pantoea_agglomerans_4__.RAST.CDS.2991

138. Phosphatidylserine decarboxylase (n-C14:0), EC 4.1.1.65
   H+ + phosphatidylserine (ditetradecanoyl, n-C14:0) → CO2 + phosphatidylethanolamine (ditetradecanoyl, n-C14:0)  (cytoplasm)
   Genes: Pantoea_agglomerans_4__.RAST.CDS.3403

139. diacylglycerol kinase (n-C12:0), EC 2.7.1.107
   1,2-Diacyl-sn-glycerol (didodecanoyl, n-C12:0) + ATP → ADP + H+ + 1,2-didodecanoyl-sn-glycerol 3-phosphate  (cytoplasm)
   Genes: Pantoea_agglomerans_4__.RAST.CDS.380

140. diacylglycerol kinase (n-C14:0), EC 2.7.1.107
   1,2-Diacyl-sn-glycerol (ditetradecanoyl, n-C14:0) + ATP → ADP + H+ + 1,2-ditetradecanoyl-sn-glycerol 3-phosphate  (cytoplasm)
   Genes: Pantoea_agglomerans_4__.RAST.CDS.380

141. diacylglycerol kinase (n-C14:1), EC 2.7.1.107
   1,2-Diacyl-sn-glycerol (ditetradec-7-enoyl, n-C14:1) + ATP → ADP + H+ + 1,2-ditetradec-7-enoyl-sn-glycerol 3-phosphate  (cytoplasm)
   Genes: Pantoea_agglomerans_4__.RAST.CDS.380

142. diacylglycerol kinase (n-C16:0), EC 2.7.1.107
   1,2-Diacyl-sn-glycerol (dihexadecanoyl, n-C16:0) + ATP → ADP + H+ + 1,2-dihexadecanoyl-sn-glycerol 3-phosphate  (cytoplasm)
   Genes: Pantoea_agglomerans_4__.RAST.CDS.380

143. diacylglycerol kinase (n-C16:1), EC 2.7.1.107
   1,2-Diacyl-sn-glycerol (dihexadec-9-enoyl, n-C16:1) + ATP → ADP + H+ + 1,2-dihexadec-9-enoyl-sn-glycerol 3-phosphate  (cytoplasm)
   Genes: Pantoea_agglomerans_4__.RAST.CDS.380

144. diacylglycerol kinase (n-C18:0), EC 2.7.1.107
   1,2-Diacyl-sn-glycerol (dioctadecanoyl, n-C18:0) + ATP → ADP + H+ + 1,2-dioctadecanoyl-sn-glycerol 3-phosphate  (cytoplasm)
   Genes: Pantoea_agglomerans_4__.RAST.CDS.380

145. diacylglycerol kinase (n-C18:1), EC 2.7.1.107
   1,2-Diacyl-sn-glycerol (dioctadec-11-enoyl, n-C18:1) + ATP → ADP + H+ + 1,2-dioctadec-11-enoyl-sn-glycerol 3-phosphate  (cytoplasm)
   Genes: Pantoea_agglomerans_4__.RAST.CDS.380

146. Glycerophosphodiester Phosphodiesterase (Glycerophosphocholine), EC 3.1.4.2, 3.1.4.46
   sn-Glycero-3-phosphocholine + H2O → Choline + Glycerol 3-phosphate + H+  (cytoplasm)
   Genes: Pantoea_agglomerans_4__.RAST.CDS.3591

147. anteisoheptadecanoyl-Diacylglycerol kinase, EC 2.7.1.107
   1,2-Dianteisoheptadecanoyl-sn-glycerol + ATP → ADP + H+ + 1,2-dianteisoheptadecanoyl-sn-glycerol 3-phosphate (14-methyl-hexadecanoyl, anteiso-C17)  (cytoplasm)
   Genes: Pantoea_agglomerans_4__.RAST.CDS.380

148. anteisopentadecanoyl-Diacylglycerol kinase, EC 2.7.1.107
   1,2-Dianteisopentadecanoyl-sn-glycerol + ATP → ADP + H+ + 1,2-dianteisopentadecanoyl-sn-glycerol 3-phosphate (12-methyl-tetradecanoyl, anteiso-C15)  (cytoplasm)
   Genes: Pantoea_agglomerans_4__.RAST.CDS.380

149. isoheptadecanoyl-Diacylglycerol kinase, EC 2.7.1.107
   1,2-Diisoheptadecanoyl-sn-glycerol + ATP → ADP + H+ + 1,2-diisoheptadecanoyl-sn-glycerol 3-phosphate (15-methyl-hexadecanoyl, iso-C17)  (cytoplasm)
   Genes: Pantoea_agglomerans_4__.RAST.CDS.380

150. isohexadecanoyl-Diacylglycerol kinase, EC 2.7.1.107
   1,2-Diisohexadecanoyl-sn-glycerol + ATP → ADP + H+ + 1,2-diisohexadecanoyl-sn-glycerol 3-phosphate (14-methyl-pentadecanoyl, iso-C16)  (cytoplasm)
   Genes: Pantoea_agglomerans_4__.RAST.CDS.380

151. isopentadecanoyl-Diacylglycerol kinase, EC 2.7.1.107
   1,2-Diisopentadecanoyl-sn-glycerol + ATP → ADP + H+ + 1,2-diisopentadecanoyl-sn-glycerol 3-phosphate (13-methyl-tetradecanoyl, iso-C15)  (cytoplasm)
   Genes: Pantoea_agglomerans_4__.RAST.CDS.380

152. isotetradecanoyl-Diacylglycerol kinase, EC 2.7.1.107
   1,2-Diisotetradecanoyl-sn-glycerol + ATP → ADP + H+ + 1,2-diisotetradecanoyl-sn-glycerol 3-phosphate (12-methyl-tridecanoyl, iso-C14)  (cytoplasm)
   Genes: Pantoea_agglomerans_4__.RAST.CDS.380

153. Lysophospholipase L1 (2-acylglycerophosphoethanolamine, n-C12:0), EC 3.1.1.5
   1-Acyl-sn-glycero-3-phosphoethanolamine (n-C12:0) + H2O → laurate + sn-Glycero-3-phosphoethanolamine + H+  (cytoplasm)
   Genes: Pantoea_agglomerans_4__.RAST.CDS.299

154. Glycerophosphodiester phosphodiesterase (Glycerophosphoethanolamine), EC 3.1.4.46
   sn-Glycero-3-phosphoethanolamine + H2O → Ethanolamine + Glycerol 3-phosphate + H+  (cytoplasm)
   Genes: Pantoea_agglomerans_4__.RAST.CDS.3591

155. Lysophospholipase L1 (2-acylglycerophosphoethanolamine, n-C14:0), EC 3.1.1.5
   1-Acyl-sn-glycero-3-phosphoethanolamine (n-C14:0) + H2O → sn-Glycero-3-phosphoethanolamine + H+ + tetradecanoate (n-C14:0)  (cytoplasm)
   Genes: Pantoea_agglomerans_4__.RAST.CDS.299

156. Lysophospholipase L1 (2-acylglycerophosphoethanolamine, n-C14:1), EC 3.1.1.5
   1-Acyl-sn-glycero-3-phosphoethanolamine (n-C14:1) + H2O → sn-Glycero-3-phosphoethanolamine + H+ + tetradecenoate (n-C14:1)  (cytoplasm)
   Genes: Pantoea_agglomerans_4__.RAST.CDS.299

157. Lysophospholipase L1 (2-acylglycerophosphoethanolamine, n-C16:0), EC 3.1.1.5
   1-Acyl-sn-glycero-3-phosphoethanolamine (n-C16:0) + H2O → sn-Glycero-3-phosphoethanolamine + H+ + Hexadecanoate (n-C16:0)  (cytoplasm)
   Genes: Pantoea_agglomerans_4__.RAST.CDS.299

158. Lysophospholipase L1 (2-acylglycerophosphoethanolamine, n-C16:1), EC 3.1.1.5
   1-Acyl-sn-glycero-3-phosphoethanolamine (n-C16:1) + H2O → sn-Glycero-3-phosphoethanolamine + H+ + Hexadecenoate (n-C16:1)  (cytoplasm)
   Genes: Pantoea_agglomerans_4__.RAST.CDS.299

159. Lysophospholipase L1 (2-acylglycerophosphoethanolamine, n-C18:0), EC 3.1.1.5
   1-Acyl-sn-glycero-3-phosphoethanolamine (n-C18:0) + H2O → sn-Glycero-3-phosphoethanolamine + H+ + octadecanoate (n-C18:0)  (cytoplasm)
   Genes: Pantoea_agglomerans_4__.RAST.CDS.299

160. Lysophospholipase L1 (2-acylglycerophosphoethanolamine, n-C18:1), EC 3.1.1.5
   1-Acyl-sn-glycero-3-phosphoethanolamine (n-C18:1) + H2O → sn-Glycero-3-phosphoethanolamine + H+ + octadecenoate (n-C18:1)  (cytoplasm)
   Genes: Pantoea_agglomerans_4__.RAST.CDS.299

161. Lysophospholipase L1 (2-acylglycerophosphoglycerol, n-C12:0), EC 3.1.1.5
   1-Acyl-sn-glycero-3-phosphoglycerol (n-C12:0) + H2O → laurate + Glycerophosphoglycerol + H+  (cytoplasm)
   Genes: Pantoea_agglomerans_4__.RAST.CDS.299

162. Glycerophosphodiester phosphodiesterase (Glycerophosphoglycerol), EC 3.1.4.46
   Glycerophosphoglycerol + H2O → Glycerol 3-phosphate + Glycerol + H+  (cytoplasm)
   Genes: Pantoea_agglomerans_4__.RAST.CDS.3591

163. Lysophospholipase L1 (2-acylglycerophosphoglycerol, n-C14:0), EC 3.1.1.5
   1-Acyl-sn-glycero-3-phosphoglycerol (n-C14:0) + H2O → Glycerophosphoglycerol + H+ + tetradecanoate (n-C14:0)  (cytoplasm)
   Genes: Pantoea_agglomerans_4__.RAST.CDS.299

164. Lysophospholipase L1 (2-acylglycerophosphoglycerol, n-C14:1), EC 3.1.1.5
   1-Acyl-sn-glycero-3-phosphoglycerol (n-C14:1) + H2O → Glycerophosphoglycerol + H+ + tetradecenoate (n-C14:1)  (cytoplasm)
   Genes: Pantoea_agglomerans_4__.RAST.CDS.299

165. Lysophospholipase L1 (2-acylglycerophosphoglycerol, n-C16:0), EC 3.1.1.5
   1-Acyl-sn-glycero-3-phosphoglycerol (n-C16:0) + H2O → Glycerophosphoglycerol + H+ + Hexadecanoate (n-C16:0)  (cytoplasm)
   Genes: Pantoea_agglomerans_4__.RAST.CDS.299

166. Lysophospholipase L1 (2-acylglycerophosphoglycerol, n-C16:1), EC 3.1.1.5
   1-Acyl-sn-glycero-3-phosphoglycerol (n-C16:1) + H2O → Glycerophosphoglycerol + H+ + Hexadecenoate (n-C16:1)  (cytoplasm)
   Genes: Pantoea_agglomerans_4__.RAST.CDS.299

167. Lysophospholipase L1 (2-acylglycerophosphoglycerol, n-C18:0), EC 3.1.1.5
   1-Acyl-sn-glycero-3-phosphoglycerol (n-C18:0) + H2O → Glycerophosphoglycerol + H+ + octadecanoate (n-C18:0)  (cytoplasm)
   Genes: Pantoea_agglomerans_4__.RAST.CDS.299

168. Lysophospholipase L1 (2-acylglycerophosphoglycerol, n-C18:1), EC 3.1.1.5
   1-Acyl-sn-glycero-3-phosphoglycerol (n-C18:1) + H2O → Glycerophosphoglycerol + H+ + octadecenoate (n-C18:1)  (cytoplasm)
   Genes: Pantoea_agglomerans_4__.RAST.CDS.299

169. Lysophospholipase L2 (2-acylglycerophosphotidate, n-C12:0), EC 3.1.1.5
   2-dodecanoyl-sn-glycerol 3-phosphate + H2O → laurate + Glycerol 3-phosphate + 2 H+  (cytoplasm)
   Genes: Pantoea_agglomerans_4__.RAST.CDS.299

170. Lysophospholipase L2 (2-acylglycerophosphotidate, n-C14:0), EC 3.1.1.5
   2-tetradecanoyl-sn-glycerol 3-phosphate + H2O → Glycerol 3-phosphate + 2 H+ + tetradecanoate (n-C14:0)  (cytoplasm)
   Genes: Pantoea_agglomerans_4__.RAST.CDS.299

171. Lysophospholipase L2 (2-acylglycerophosphotidate, n-C14:1), EC 3.1.1.5
   2-tetradec-7-enoyl-sn-glycerol 3-phosphate + H2O → Glycerol 3-phosphate + 2 H+ + tetradecenoate (n-C14:1)  (cytoplasm)
   Genes: Pantoea_agglomerans_4__.RAST.CDS.299

172. Lysophospholipase L2 (2-acylglycerophosphotidate, n-C16:0), EC 3.1.1.5
   2-hexadecanoyl-sn-glycerol 3-phosphate + H2O → Glycerol 3-phosphate + 2 H+ + Hexadecanoate (n-C16:0)  (cytoplasm)
   Genes: Pantoea_agglomerans_4__.RAST.CDS.299

173. Lysophospholipase L2 (2-acylglycerophosphotidate, n-C16:1), EC 3.1.1.5
   2-hexadec-9-enoyl-sn-glycerol 3-phosphate + H2O → Glycerol 3-phosphate + 2 H+ + Hexadecenoate (n-C16:1)  (cytoplasm)
   Genes: Pantoea_agglomerans_4__.RAST.CDS.299

174. Lysophospholipase L2 (2-acylglycerophosphotidate, n-C18:0), EC 3.1.1.5
   2-octadecanoyl-sn-glycerol 3-phosphate + H2O → Glycerol 3-phosphate + 2 H+ + octadecanoate (n-C18:0)  (cytoplasm)
   Genes: Pantoea_agglomerans_4__.RAST.CDS.299

175. Lysophospholipase L2 (2-acylglycerophosphotidate, n-C18:1), EC 3.1.1.5
   2-octadec-11-enoyl-sn-glycerol 3-phosphate + H2O → Glycerol 3-phosphate + 2 H+ + octadecenoate (n-C18:1)  (cytoplasm)
   Genes: Pantoea_agglomerans_4__.RAST.CDS.299

176. Lysophospholipase L2 (2-acylglycerophosphoethanolamine, n-C12:0), EC 3.1.1.5
   2-Acyl-sn-glycero-3-phosphoethanolamine (n-C12:0) + H2O → laurate + sn-Glycero-3-phosphoethanolamine + H+  (cytoplasm)
   Genes: Pantoea_agglomerans_4__.RAST.CDS.299

177. Lysophospholipase L2 (2-acylglycerophosphoethanolamine, n-C14:0), EC 3.1.1.5
   2-Acyl-sn-glycero-3-phosphoethanolamine (n-C14:0) + H2O → sn-Glycero-3-phosphoethanolamine + H+ + tetradecanoate (n-C14:0)  (cytoplasm)
   Genes: Pantoea_agglomerans_4__.RAST.CDS.299

178. Lysophospholipase L2 (2-acylglycerophosphoethanolamine, n-C14:1), EC 3.1.1.5
   2-Acyl-sn-glycero-3-phosphoethanolamine (n-C14:1) + H2O → sn-Glycero-3-phosphoethanolamine + H+ + tetradecenoate (n-C14:1)  (cytoplasm)
   Genes: Pantoea_agglomerans_4__.RAST.CDS.299

179. Lysophospholipase L2 (2-acylglycerophosphoethanolamine, n-C16:0), EC 3.1.1.5
   2-Acyl-sn-glycero-3-phosphoethanolamine (n-C16:0) + H2O → sn-Glycero-3-phosphoethanolamine + H+ + Hexadecanoate (n-C16:0)  (cytoplasm)
   Genes: Pantoea_agglomerans_4__.RAST.CDS.299

180. Lysophospholipase L2 (2-acylglycerophosphoethanolamine, n-C16:1), EC 3.1.1.5
   2-Acyl-sn-glycero-3-phosphoethanolamine (n-C16:1) + H2O → sn-Glycero-3-phosphoethanolamine + H+ + Hexadecenoate (n-C16:1)  (cytoplasm)
   Genes: Pantoea_agglomerans_4__.RAST.CDS.299

181. Lysophospholipase L2 (2-acylglycerophosphoethanolamine, n-C18:0), EC 3.1.1.5
   2-Acyl-sn-glycero-3-phosphoethanolamine (n-C18:0) + H2O → sn-Glycero-3-phosphoethanolamine + H+ + octadecanoate (n-C18:0)  (cytoplasm)
   Genes: Pantoea_agglomerans_4__.RAST.CDS.299

182. Lysophospholipase L2 (2-acylglycerophosphoethanolamine, n-C18:1), EC 3.1.1.5
   2-Acyl-sn-glycero-3-phosphoethanolamine (n-C18:1) + H2O → sn-Glycero-3-phosphoethanolamine + H+ + octadecenoate (n-C18:1)  (cytoplasm)
   Genes: Pantoea_agglomerans_4__.RAST.CDS.299

183. Lysophospholipase L2 (2-acylglycerophosphoglycerol, n-C12:0), EC 3.1.1.5
   2-Acyl-sn-glycero-3-phosphoglycerol (n-C12:0) + H2O → laurate + Glycerophosphoglycerol + H+  (cytoplasm)
   Genes: Pantoea_agglomerans_4__.RAST.CDS.299

184. Lysophospholipase L2 (2-acylglycerophosphoglycerol, n-C14:0), EC 3.1.1.5
   2-Acyl-sn-glycero-3-phosphoglycerol (n-C14:0) + H2O → Glycerophosphoglycerol + H+ + tetradecanoate (n-C14:0)  (cytoplasm)
   Genes: Pantoea_agglomerans_4__.RAST.CDS.299

185. Lysophospholipase L2 (2-acylglycerophosphoglycerol, n-C14:1), EC 3.1.1.5
   2-Acyl-sn-glycero-3-phosphoglycerol (n-C14:1) + H2O → Glycerophosphoglycerol + H+ + tetradecenoate (n-C14:1)  (cytoplasm)
   Genes: Pantoea_agglomerans_4__.RAST.CDS.299

186. Lysophospholipase L2 (2-acylglycerophosphoglycerol, n-C16:0), EC 3.1.1.5
   2-Acyl-sn-glycero-3-phosphoglycerol (n-C16:0) + H2O → Glycerophosphoglycerol + H+ + Hexadecanoate (n-C16:0)  (cytoplasm)
   Genes: Pantoea_agglomerans_4__.RAST.CDS.299

187. Lysophospholipase L2 (2-acylglycerophosphoglycerol, n-C16:1), EC 3.1.1.5
   2-Acyl-sn-glycero-3-phosphoglycerol (n-C16:1) + H2O → Glycerophosphoglycerol + H+ + Hexadecenoate (n-C16:1)  (cytoplasm)
   Genes: Pantoea_agglomerans_4__.RAST.CDS.299

188. Lysophospholipase L2 (2-acylglycerophosphoglycerol, n-C18:0), EC 3.1.1.5
   2-Acyl-sn-glycero-3-phosphoglycerol (n-C18:0) + H2O → Glycerophosphoglycerol + H+ + octadecanoate (n-C18:0)  (cytoplasm)
   Genes: Pantoea_agglomerans_4__.RAST.CDS.299

189. Lysophospholipase L2 (2-acylglycerophosphoglycerol, n-C18:1), EC 3.1.1.5
   2-Acyl-sn-glycero-3-phosphoglycerol (n-C18:1) + H2O → Glycerophosphoglycerol + H+ + octadecenoate (n-C18:1)  (cytoplasm)
   Genes: Pantoea_agglomerans_4__.RAST.CDS.299